Organism: Pelosinus fermentans JBW45, genome GCF_000271665.2 (Negativicutes); 2 of 33 orthologous groups of one pathway present.

- Rpl7Ae, Ribosomal protein L7Ae (RNA K-turn-binding protein) (COG1358): JBW_RS11575 (WP_007956395.1, 102 aa), JBW_RS19190 (WP_007955618.1, 92 aa)
- RPL14A, Ribosomal protein L14E/L6E/L27E (COG2163): JBW_RS19045 (WP_007961562.1, 94 aa)
Not found in this genome: RPP1A (COG2058), RPL13 (COG4352), RPL15A (COG1632), RPL18A (COG1727), RPL19A (COG2147), RPL20A (COG2157), RPL21A (COG2139), RPL24A (COG2075), RPL30E (COG1911), RPL31A (COG2097), Rpl32e (COG1717), RPL34A (COG2174), Rpl35A (COG2451), RPL43A (COG1997), RPL37A (COG2126), RPL39 (COG2167), RPL40A (COG1552), RPL42A (COG1631), RPS3A (COG1890), RPS4A (COG1471), RPS6A (COG2125), RPS8A (COG2007), RPS17A (COG1383), RPS19A (COG2238), RPS24A (COG2004), RPS25 (COG4901), RPS26B (COG4830), RPS27ae (COG1998), RPS27A (COG2051), RPS28A (COG2053), RPS30 (COG4919)

Pathway or system: Archaeal ribosomal proteins.
